Organism: Chelonobacter oris. Proteins placed by automatic annotation (unreviewed entries).

Sub-pathway: CoA from (R)-pantothenate
Step 1 of 5: pantothenate kinase (EC 2.7.1.33). Genes: coaA (OA57_11835, A0A0A3AJA9)
  (R)-pantothenate + ATP = (R)-4'-phosphopantothenate + ADP + H(+) [RHEA:16373]
Step 3 of 5: phosphopantothenoylcysteine decarboxylase (EC 4.1.1.36); phosphopantothenate--cysteine ligase (CTP) (EC 6.3.2.5). Genes: coaBC (OA57_07025, A0A0A3B9L8)
  N-[(R)-4-phosphopantothenoyl]-L-cysteine + H(+) = (R)-4'-phosphopantetheine + CO2 [RHEA:16793]
  (R)-4'-phosphopantothenate + L-cysteine + CTP = N-[(R)-4-phosphopantothenoyl]-L-cysteine + CMP + diphosphate + H(+) [RHEA:19397]
Step 4 of 5: pantetheine-phosphate adenylyltransferase (EC 2.7.7.3). Genes: coaD (OA57_05935, A0A0A3AM27)
  (R)-4'-phosphopantetheine + ATP + H(+) = 3'-dephospho-CoA + diphosphate [RHEA:19801]
Step 5 of 5: dephospho-CoA kinase (EC 2.7.1.24). Genes: coaE (OA57_09520, A0A0A3AKD6)
  3'-dephospho-CoA + ATP = ADP + CoA + H(+) [RHEA:18245]

Pathway: coenzyme A biosynthesis (cofactor biosynthesis) in Chelonobacter oris.
